Purine metabolism - Lysobacter arenosi
KEGG pathway lare00230
Organism: Lysobacter arenosi (Prokaryotes > Bacteria > other Gammaproteobacteria > Lysobacter)
Genes are placed on KEGG's reference pathway by orthology. The organism may not use every step.
Only part of this genome's gene assignments is listed here.
Class: Metabolism > Nucleotide metabolism

## De novo purine biosynthesis, PRPP + glutamine => IMP (module M00048, complete in this genome)
(1) 5-Phospho-alpha-D-ribose 1-diphosphate + L-Glutamine => 5-Phosphoribosylamine. 5-Phosphoribosylamine + Diphosphate + L-Glutamate <=> L-Glutamine + 5-Phospho-alpha-D-ribose 1-diphosphate + H2O (R01072, EC 2.4.2.14). Catalysed by amidophosphoribosyltransferase: purF (HIV01_008475).
(2) 5-Phosphoribosylamine => 5'-Phosphoribosylglycinamide. ATP + 5-Phosphoribosylamine + Glycine <=> ADP + Orthophosphate + 5'-Phosphoribosylglycinamide (R04144, EC 6.3.4.13). Catalysed by phosphoribosylamine---glycine ligase: purD (HIV01_016645).
(3) 5'-Phosphoribosylglycinamide => 5'-Phosphoribosyl-N-formylglycinamide. 10-Formyltetrahydrofolate + 5'-Phosphoribosylglycinamide <=> Tetrahydrofolate + 5'-Phosphoribosyl-N-formylglycinamide (R04325, EC 2.1.2.2). Catalysed by phosphoribosylglycinamide formyltransferase 1: HIV01_000270. Alternatively: Formate + ATP + 5'-Phosphoribosylglycinamide <=> ADP + Orthophosphate + 5'-Phosphoribosyl-N-formylglycinamide (R06974, EC 6.3.1.21). Catalysed by phosphoribosylglycinamide formyltransferase 2: purT (HIV01_001485).
(4) 5'-Phosphoribosyl-N-formylglycinamide => 2-(Formamido)-N1-(5'-phosphoribosyl)acetamidine. ATP + 5'-Phosphoribosyl-N-formylglycinamide + L-Glutamine + H2O <=> ADP + Orthophosphate + 2-(Formamido)-N1-(5'-phosphoribosyl)acetamidine + L-Glutamate (R04463, EC 6.3.5.3). Catalysed by phosphoribosylformylglycinamidine synthase: purL (HIV01_010150).
(5) 2-(Formamido)-N1-(5'-phosphoribosyl)acetamidine => Aminoimidazole ribotide. ATP + 2-(Formamido)-N1-(5'-phosphoribosyl)acetamidine <=> ADP + Orthophosphate + Aminoimidazole ribotide (R04208, EC 6.3.3.1). Catalysed by phosphoribosylformylglycinamidine cyclo-ligase: HIV01_000280.
(6) Aminoimidazole ribotide => 5-Carboxyamino-1-(5-phospho-D-ribosyl)imidazole. ATP + Aminoimidazole ribotide + HCO3- <=> ADP + Orthophosphate + 5-Carboxyamino-1-(5-phospho-D-ribosyl)imidazole (R07404, EC 6.3.4.18). Catalysed by 5-(carboxyamino)imidazole ribonucleotide synthase: HIV01_000780.
(7) 5-Carboxyamino-1-(5-phospho-D-ribosyl)imidazole <=> 1-(5-Phospho-D-ribosyl)-5-amino-4-imidazolecarboxylate (R07405, EC 5.4.99.18). Catalysed by 5-(carboxyamino)imidazole ribonucleotide mutase: purE (HIV01_000775).
(8) 1-(5-Phospho-D-ribosyl)-5-amino-4-imidazolecarboxylate <=> 1-(5'-Phosphoribosyl)-5-amino-4-(N-succinocarboxamide)-imidazole. ATP + 1-(5-Phospho-D-ribosyl)-5-amino-4-imidazolecarboxylate + L-Aspartate <=> ADP + Orthophosphate + 1-(5'-Phosphoribosyl)-5-amino-4-(N-succinocarboxamide)-imidazole (R04591, EC 6.3.2.6). Catalysed by phosphoribosylaminoimidazole-succinocarboxamide synthase: HIV01_010575.
(9) 1-(5'-Phosphoribosyl)-5-amino-4-(N-succinocarboxamide)-imidazole <=> 1-(5'-Phosphoribosyl)-5-amino-4-imidazolecarboxamide. 1-(5'-Phosphoribosyl)-5-amino-4-(N-succinocarboxamide)-imidazole <=> Fumarate + 1-(5'-Phosphoribosyl)-5-amino-4-imidazolecarboxamide (R04559, EC 4.3.2.2). Catalysed by adenylosuccinate lyase: purB (HIV01_003865).
(10) 1-(5'-Phosphoribosyl)-5-amino-4-imidazolecarboxamide => 1-(5'-Phosphoribosyl)-5-formamido-4-imidazolecarboxamide. 10-Formyltetrahydrofolate + 1-(5'-Phosphoribosyl)-5-amino-4-imidazolecarboxamide <=> Tetrahydrofolate + 1-(5'-Phosphoribosyl)-5-formamido-4-imidazolecarboxamide (R04560, EC 2.1.2.3). Catalysed by phosphoribosylaminoimidazolecarboxamide formyltransferase / IMP cyclohydrolase: purH (HIV01_016655).
(11) 1-(5'-Phosphoribosyl)-5-formamido-4-imidazolecarboxamide <=> IMP. IMP + H2O <=> 1-(5'-Phosphoribosyl)-5-formamido-4-imidazolecarboxamide (R01127, EC 3.5.4.10). Catalysed by phosphoribosylaminoimidazolecarboxamide formyltransferase / IMP cyclohydrolase: purH.

## Adenine ribonucleotide degradation, AMP => Urate (module M00958, complete in this genome)
(1) AMP => IMP. Reaction R00181.
(2) IMP => Inosine. IMP + H2O <=> Inosine + Orthophosphate (R01126, EC 3.1.3.5). Catalysed by 5'-nucleotidase: HIV01_003970; 5'/3'-nucleotidase: surE (HIV01_007935).
(3) From the substrate of step 1: AMP => Adenosine. AMP + H2O <=> Adenosine + Orthophosphate (R00183, EC 3.1.3.5). Catalysed by 5'-nucleotidase: HIV01_003970; 5'/3'-nucleotidase: surE.
(4) Adenosine => Inosine. Adenosine + H2O <=> Inosine + Ammonia (R01560, EC 3.5.4.4). Catalysed by purine-nucleoside/S-methyl-5'-thioadenosine phosphorylase / adenosine deaminase: pgeF (HIV01_009730).
(5) Inosine <=> Hypoxanthine. Inosine + Orthophosphate <=> Hypoxanthine + alpha-D-Ribose 1-phosphate (R01863, EC 2.4.2.1). Catalysed by purine-nucleoside/S-methyl-5'-thioadenosine phosphorylase / adenosine deaminase: pgeF.
(6) Hypoxanthine => Xanthine. Hypoxanthine + NAD+ + H2O <=> Xanthine + NADH + H+ (R01768, EC 1.17.1.4). Catalysed by xanthine dehydrogenase YagR molybdenum-binding subunit: HIV01_007035; xanthine dehydrogenase YagS FAD-binding subunit: HIV01_007040; xanthine dehydrogenase YagT iron-sulfur-binding subunit: paoA (HIV01_007045).
(7) Xanthine => Urate. Xanthine + NAD+ + H2O <=> Urate + NADH + H+ (R02103, EC 1.17.1.4). Catalysed by xanthine dehydrogenase YagR molybdenum-binding subunit: HIV01_007035; xanthine dehydrogenase YagS FAD-binding subunit: HIV01_007040; xanthine dehydrogenase YagT iron-sulfur-binding subunit: paoA.

## Guanine ribonucleotide biosynthesis, IMP => GDP,GTP (module M00050, complete in this genome)
(1) IMP => Xanthosine 5'-phosphate. IMP + NAD+ + H2O <=> Xanthosine 5'-phosphate + NADH + H+ (R01130, EC 1.1.1.205). Catalysed by IMP dehydrogenase: guaB (HIV01_005480).
(2) Xanthosine 5'-phosphate => GMP. ATP + Xanthosine 5'-phosphate + Ammonia <=> AMP + Diphosphate + GMP (R01230, EC 6.3.5.2). Catalysed by GMP synthase (glutamine-hydrolysing): guaA (HIV01_005475), HIV01_006450, HIV01_013345. Alternatively: ATP + Xanthosine 5'-phosphate + L-Glutamine + H2O <=> AMP + Diphosphate + GMP + L-Glutamate (R01231, EC 6.3.5.2). Catalysed by GMP synthase (glutamine-hydrolysing): guaA, HIV01_006450, HIV01_013345.
(3) GMP <=> GDP. ATP + GMP <=> ADP + GDP (R00332, EC 2.7.4.8). Catalysed by guanylate kinase: gmk (HIV01_017145).
(4) GDP <=> GTP. ATP + GDP <=> ADP + GTP (R00330, EC 2.7.4.6). Catalysed by nucleoside-diphosphate kinase: ndk (HIV01_005545).

## Adenine ribonucleotide biosynthesis, IMP => ADP,ATP (module M00049, complete in this genome)
(1) IMP => N6-(1,2-Dicarboxyethyl)-AMP. GTP + IMP + L-Aspartate <=> GDP + Orthophosphate + N6-(1,2-Dicarboxyethyl)-AMP (R01135, EC 6.3.4.4). Catalysed by adenylosuccinate synthase: HIV01_007860.
(2) N6-(1,2-Dicarboxyethyl)-AMP => AMP. N6-(1,2-Dicarboxyethyl)-AMP <=> Fumarate + AMP (R01083, EC 4.3.2.2). Catalysed by adenylosuccinate lyase: purB.
(3) AMP <=> ADP. ATP + AMP <=> 2 ADP (R00127, EC 2.7.4.3). Catalysed by adenylate kinase: HIV01_016950.
(4) ADP <=> ATP. ATP + NDP <=> ADP + Nucleoside triphosphate (R00331, EC 2.7.4.6). Catalysed by nucleoside-diphosphate kinase: ndk.

## Deoxyribonucleotide biosynthesis, ADP/GDP/CDP/UDP => dATP/dGTP/dCTP/dUTP (module M00053, complete in this genome)
(1) ADP => dADP. dADP + Thioredoxin disulfide + H2O <=> Thioredoxin + ADP (R02017, EC 1.17.4.1). Catalysed by ribonucleoside-diphosphate reductase alpha chain: HIV01_011650, HIV01_017360; ribonucleoside-diphosphate reductase beta chain: HIV01_017355.
(2) dADP <=> dATP. ATP + dADP <=> ADP + dATP (R01137, EC 2.7.4.6). Catalysed by nucleoside-diphosphate kinase: ndk.
(3) New starting compound: GDP => dGDP. dGDP + Thioredoxin disulfide + H2O <=> GDP + Thioredoxin (R02019, EC 1.17.4.1). Catalysed by ribonucleoside-diphosphate reductase alpha chain: HIV01_011650, HIV01_017360; ribonucleoside-diphosphate reductase beta chain: HIV01_017355.
(4) dGDP <=> dGTP. ATP + dGDP <=> ADP + dGTP (R01857, EC 2.7.4.6). Catalysed by nucleoside-diphosphate kinase: ndk.
(5) New starting compound: CDP => dCDP. dCDP + Thioredoxin disulfide + H2O <=> Thioredoxin + CDP (R02024, EC 1.17.4.1). Catalysed by ribonucleoside-diphosphate reductase alpha chain: HIV01_011650, HIV01_017360; ribonucleoside-diphosphate reductase beta chain: HIV01_017355.
(6) dCDP => dCTP. ATP + dCDP <=> ADP + dCTP (R02326, EC 2.7.4.6). Catalysed by nucleoside-diphosphate kinase: ndk.
(7) New starting compound: UDP => dUDP. dUDP + Thioredoxin disulfide + H2O <=> Thioredoxin + UDP (R02018, EC 1.17.4.1). Catalysed by ribonucleoside-diphosphate reductase alpha chain: HIV01_011650, HIV01_017360; ribonucleoside-diphosphate reductase beta chain: HIV01_017355.
(8) dUDP => dUTP. ATP + dUDP <=> ADP + dUTP (R02331, EC 2.7.4.6). Catalysed by nucleoside-diphosphate kinase: ndk.

## Guanine ribonucleotide degradation, GMP => Urate (module M00959, partly present)
(1) GMP => Guanosine. GMP + H2O <=> Guanosine + Orthophosphate (R01227, EC 3.1.3.5). Catalysed by 5'-nucleotidase: HIV01_003970; 5'/3'-nucleotidase: surE.
(2) Guanosine <=> Guanine. Guanosine + Orthophosphate <=> Guanine + alpha-D-Ribose 1-phosphate (R02147, EC 2.4.2.1). Catalysed by purine-nucleoside/S-methyl-5'-thioadenosine phosphorylase / adenosine deaminase: pgeF.
(3) Guanine => Xanthine. Reaction R01676.
(4) Xanthine => Urate. Reaction R02103 (HIV01_007035, HIV01_007040, paoA), as in step 7 of module M00958.

## Further reactions
  D-Ribose 5-phosphate => 5-Phospho-alpha-D-ribose 1-diphosphate. ATP + D-Ribose 5-phosphate <=> AMP + 5-Phospho-alpha-D-ribose 1-diphosphate (R01049, EC 2.7.6.1). Catalysed by ribose-phosphate pyrophosphokinase: HIV01_008900.
  1-(5'-Phosphoribosyl)-5-amino-4-imidazolecarboxamide <=> 5-Amino-4-imidazolecarboxyamide. 1-(5'-Phosphoribosyl)-5-amino-4-imidazolecarboxamide + Diphosphate <=> 5-Amino-4-imidazolecarboxyamide + 5-Phospho-alpha-D-ribose 1-diphosphate (R04378, EC 2.4.2.7). Catalysed by adenine phosphoribosyltransferase: HIV01_009130.
  AMP => Adenine. AMP + H2O <=> Adenine + D-Ribose 5-phosphate (R00182, EC 3.2.2.4). Catalysed by AMP nucleosidase: HIV01_015605; pyrimidine/purine-5'-nucleotide nucleosidase: HIV01_000810.
  Hypoxanthine => IMP. IMP + Diphosphate <=> Hypoxanthine + 5-Phospho-alpha-D-ribose 1-diphosphate (R01132, EC 2.4.2.8). Catalysed by hypoxanthine phosphoribosyltransferase: HIV01_002110.
  dAMP <=> dADP. ATP + dAMP <=> ADP + dADP (R01547, EC 2.7.4.3). Catalysed by adenylate kinase: HIV01_016950.
  dAMP <=> Deoxyadenosine. dAMP + H2O <=> Deoxyadenosine + Orthophosphate (R02088, EC 3.1.3.5). Catalysed by 5'-nucleotidase: HIV01_003970; 5'/3'-nucleotidase: surE.
  AMP <=> Adenine. AMP + Diphosphate <=> Adenine + 5-Phospho-alpha-D-ribose 1-diphosphate (R00190, EC 2.4.2.7). Catalysed by adenine phosphoribosyltransferase: HIV01_009130.
  Adenosine <=> AMP. ATP + Adenosine <=> ADP + AMP (R00185, EC 2.7.1.20). Catalysed by adenosine kinase: HIV01_011790.
  Adenosine <=> Adenine. Adenosine + Orthophosphate <=> Adenine + alpha-D-Ribose 1-phosphate (R01561, EC 2.4.2.1). Catalysed by purine-nucleoside/S-methyl-5'-thioadenosine phosphorylase / adenosine deaminase: pgeF.
  Xanthine => Xanthosine 5'-phosphate. Xanthosine 5'-phosphate + Diphosphate <=> Xanthine + 5-Phospho-alpha-D-ribose 1-diphosphate (R02142, EC 2.4.2.8). Catalysed by hypoxanthine phosphoribosyltransferase: HIV01_002110.
  Xanthosine 5'-phosphate => Xanthosine. Xanthosine 5'-phosphate + H2O <=> Xanthosine + Orthophosphate (R02719, EC 3.1.3.5). Catalysed by 5'-nucleotidase: HIV01_003970; 5'/3'-nucleotidase: surE.
  P1,P4-Bis(5'-adenosyl)tetraphosphate => ADP. P1,P4-Bis(5'-adenosyl)tetraphosphate + H2O <=> 2 ADP (R00125, EC 3.6.1.41). Catalysed by bis(5'-nucleosyl)-tetraphosphatase (symmetrical): HIV01_009215.
  ATP => AMP. ATP + H2O <=> AMP + Diphosphate (R00087, EC 3.6.1.9). Catalysed by nucleoside triphosphate diphosphatase: mazG (HIV01_009310).
  Guanine => GMP. GMP + Diphosphate <=> Guanine + 5-Phospho-alpha-D-ribose 1-diphosphate (R01229, EC 2.4.2.8). Catalysed by hypoxanthine phosphoribosyltransferase: HIV01_002110.
  dGTP => dGMP. dGTP + H2O <=> dGMP + Diphosphate (R01855, EC 3.6.1.-). Catalysed by XTP/dITP diphosphohydrolase: rdgB (HIV01_017125).
  dGMP <=> Deoxyguanosine. dGMP + H2O <=> Deoxyguanosine + Orthophosphate (R01968, EC 3.1.3.5). Catalysed by 5'-nucleotidase: HIV01_003970; 5'/3'-nucleotidase: surE.
  dGMP <=> dGDP. ATP + dGMP <=> ADP + dGDP (R02090, EC 2.7.4.8). Catalysed by guanylate kinase: gmk.
  N6-Succino-2-amino-2'-deoxyadenylate => dZMP. N6-Succino-2-amino-2'-deoxyadenylate <=> dZMP + Fumarate (R12851, EC 4.3.2.2). Catalysed by adenylosuccinate lyase: purB.
  dZMP => dZDP. dZMP + ATP <=> dZDP + ADP (R12852, EC 2.7.4.8). Catalysed by guanylate kinase: gmk.
  dZDP => dZTP. dZDP + ATP <=> dZTP + ADP (R12853, EC 2.7.4.6). Catalysed by nucleoside-diphosphate kinase: ndk.
  GTP => GMP. GTP + H2O <=> GMP + Diphosphate (R00426, EC 3.6.1.9). Catalysed by nucleoside triphosphate diphosphatase: mazG.
  GTP => Guanosine 3'-diphosphate 5'-triphosphate. ATP + GTP <=> AMP + Guanosine 3'-diphosphate 5'-triphosphate (R00429, EC 2.7.6.5). Catalysed by GTP pyrophosphokinase: HIV01_009415; GTP diphosphokinase / guanosine-3',5'-bis(diphosphate) 3'-diphosphatase: HIV01_017155.
  Guanosine 3'-diphosphate 5'-triphosphate <=> Guanosine 3',5'-bis(diphosphate). Guanosine 3'-diphosphate 5'-triphosphate + H2O <=> Guanosine 3',5'-bis(diphosphate) + Orthophosphate (R03409, EC 3.6.1.11, 3.6.1.40). Catalysed by exopolyphosphatase / guanosine-5'-triphosphate,3'-diphosphate pyrophosphatase: ppx (HIV01_001685).
  Guanosine 3',5'-bis(diphosphate) <=> GDP. Guanosine 3',5'-bis(diphosphate) + H2O <=> GDP + Diphosphate (R00336, EC 3.1.7.2). Catalysed by GTP diphosphokinase / guanosine-3',5'-bis(diphosphate) 3'-diphosphatase: HIV01_017155.
  IDP <=> ITP. ATP + IDP <=> ADP + ITP (R00722, EC 2.7.4.6). Catalysed by nucleoside-diphosphate kinase: ndk.
  ITP => IMP. ITP + H2O <=> IMP + Diphosphate (R00720, EC 3.6.1.66). Catalysed by XTP/dITP diphosphohydrolase: rdgB; nucleoside triphosphate diphosphatase: mazG.
  ADP-ribose => D-Ribose 5-phosphate. ADP-ribose + H2O <=> AMP + D-Ribose 5-phosphate (R01054, EC 3.6.1.13, 3.6.1.-). Catalysed by ADP-ribose diphosphatase: HIV01_009090; ADP compounds hydrolase: nudE (HIV01_009320).
  alpha-D-Ribose 1-phosphate <=> D-Ribose 5-phosphate (R01057, EC 5.4.2.2). Catalysed by phosphomannomutase / phosphoglucomutase: HIV01_010295, HIV01_014985.
  XTP => Xanthosine 5'-phosphate. XTP + H2O <=> Xanthosine 5'-phosphate + Diphosphate (R02720, EC 3.6.1.66). Catalysed by XTP/dITP diphosphohydrolase: rdgB.
  dIDP <=> dITP. ATP + dIDP <=> ADP + dITP (R03530, EC 2.7.4.6). Catalysed by nucleoside-diphosphate kinase: ndk.
  dITP => 2'-Deoxyinosine 5'-phosphate. dITP + H2O <=> 2'-Deoxyinosine 5'-phosphate + Diphosphate (R03531, EC 3.6.1.66). Catalysed by XTP/dITP diphosphohydrolase: rdgB.
  3'-AMP => Adenosine. 3'-AMP + H2O <=> Adenosine + Orthophosphate (R01562, EC 3.1.3.6). Catalysed by 5'/3'-nucleotidase: surE.
  Guanosine 3'-phosphate => Guanosine. Guanosine 3'-phosphate + H2O <=> Guanosine + Orthophosphate (R02148, EC 3.1.3.6). Catalysed by 5'/3'-nucleotidase: surE.
  Sulfate => Adenylyl sulfate. ATP + Sulfate <=> Diphosphate + Adenylyl sulfate (R00529, EC 2.7.7.4). Catalysed by bifunctional enzyme CysN/CysC: cysN (HIV01_000345); sulfate adenylyltransferase subunit 2: cysD (HIV01_000340).
  Adenylyl sulfate => 3'-Phosphoadenylyl sulfate. ATP + Adenylyl sulfate <=> ADP + 3'-Phosphoadenylyl sulfate (R00509, EC 2.7.1.25). Catalysed by bifunctional enzyme CysN/CysC: cysN.

## Modules complete in this genome
  De novo purine biosynthesis, PRPP + glutamine => IMP (M00048)
  Adenine ribonucleotide biosynthesis, IMP => ADP,ATP (M00049)
  Guanine ribonucleotide biosynthesis, IMP => GDP,GTP (M00050)
  Deoxyribonucleotide biosynthesis, ADP/GDP/CDP/UDP => dATP/dGTP/dCTP/dUTP (M00053)
  PRPP biosynthesis, ribose-5P => PRPP (M00005)
  Adenine ribonucleotide degradation, AMP => Urate (M00958)
